Pectin degradation in Devosia riboflavina

Class: Glycan metabolism. Proteins placed by automatic annotation (unreviewed entries).

Sub-pathway: 2-dehydro-3-deoxy-D-gluconate from pectin
Step 4 of 5: 5-dehydro-4-deoxy-D-glucuronate isomerase (EC 5.3.1.17). Genes: kduI (JP75_14705, A0A087M0N0)
  5-dehydro-4-deoxy-D-glucuronate = 3-deoxy-D-glycero-2,5-hexodiulosonate [RHEA:23896]
